Organism: Klenkia brasiliensis. Proteins placed by automatic annotation (unreviewed entries).

Sub-pathway: 2-amino-4-hydroxy-6-hydroxymethyl-7,8-dihydropteridine diphosphate from 7,8-dihydroneopterin triphosphate
Step 3 of 4: dihydroneopterin aldolase (EC 4.1.2.25). Genes: SAMN05660324_0540 (A0A1G7M8Q0)
  7,8-dihydroneopterin = 6-hydroxymethyl-7,8-dihydropterin + glycolaldehyde [RHEA:10540]
Step 4 of 4: 2-amino-4-hydroxy-6-hydroxymethyldihydropteridine diphosphokinase (EC 2.7.6.3). Genes: SAMN05660324_0539 (A0A1G7M8M4)
  6-hydroxymethyl-7,8-dihydropterin + ATP = (7,8-dihydropterin-6-yl)methyl diphosphate + AMP + H(+) [RHEA:11412]

Sub-pathway: 7,8-dihydrofolate from 2-amino-4-hydroxy-6-hydroxymethyl-7,8-dihydropteridine diphosphate and 4-aminobenzoate
Step 1 of 2: dihydropteroate synthase (EC 2.5.1.15). Genes: SAMN05660324_0541 (A0A1G7MA73)
  (7,8-dihydropterin-6-yl)methyl diphosphate + 4-aminobenzoate = 7,8-dihydropteroate + diphosphate [RHEA:19949]

Not placed at a step:
Other members. Genes: SAMN05660324_0894 (A0A1G7N4U4), SAMN05660324_4339 (A0A1G7ZSA3)

Pathway: tetrahydrofolate biosynthesis (cofactor biosynthesis) in Klenkia brasiliensis.
